L-glutamate biosynthesis V

Organism: Zea mays Ki11
Source: MaizeGDB_E2P2_Ki11 E2P2 pathway table (computationally predicted pathway/genome database)

Reactions in order:
1. 2 L-glutamate + 2 oxidized ferredoxin [iron-sulfur] cluster <=> 2-oxoglutarate + L-glutamine + 2 reduced ferredoxin [iron-sulfur] cluster + 2 H+ (EC 1.4.7.1; GLUTAMATE-SYNTHASE-FERREDOXIN-RXN)
   enzyme: glutamate synthase (ferredoxin), encoded by Zm00030ab331820

Genes (1): Zm00030ab331820

Identifier: PWY-4341
Pathway class: L-glutamate Biosynthesis
Evidence in the reference record: computational

Summary (from the reference record of this pathway):
Glutamate synthase (glutamine-oxoglutarate aminotransferase, GOGAT) is an important enzyme involved in ammonia (nitrogen) assimilation. Arabidopsis, like many other plants, has both NADH-dependent and Ferredoxin-dependent GOGAT (Fd-GOGAT). The ferredoxin-dependent GOGAT is the predominant form found in Arabidopsis. There are two genes in Arabidopsis encoding Fd-GOGAT. GLU1 is primarily expressed in the leaves and its expression is induced by light and sucrose, whereas GLU2 is preferentially expressed in roots. GLU1 plays a major role in assimilating the large amount of ammonia released from photorespiration and is also involved in primary nitrogen assimilation in leaves. GLU2 may be involved in primary nitrogen assimilation in roots.
